purine degradation

Organism: Oryza sativa japonica Nipponbare
Source: RiceCyc 3.0 (computationally predicted pathway/genome database)

Identifier: PWY-5044
Synonyms: purine catabolism; purine nucleotide degradation; purine nucleotide catabolism
Pathway class: Purine Degradation
Linked pathways: xanthine -> salvage pathways of purine nucleosides II (plant)
Expected taxonomic range: Embryophyta
Evidence: computational

Reactions in order:
1. AMP + H2O => inosine-5'-phosphate + ammonia (EC 3.5.4.6; AMP-DEAMINASE-RXN)
   enzyme: AMP deaminase, putative, expressed, encoded by LOC_Os07g49270.1 (LOC_OS07G49270.1)
   enzyme: AMP deaminase, encoded by LOC_Os05g28180.1 (LOC_OS05G28180.1)
2. H2O + NAD+ + inosine-5'-phosphate => xanthosine-5-phosphate + NADH (EC 1.1.1.205; IMP-DEHYDROG-RXN)
   enzyme: IMP dehydrogenase, encoded by LOC_Os03g56800.1 (LOC_OS03G56800.1), LOC_Os12g07190.1 (LOC_OS12G07190.1), LOC_Os11g30350.1 (LOC_OS11G30350.1), LOC_Os11g06930.1 (LOC_OS11G06930.1), LOC_Os07g42440.1 (LOC_OS07G42440.1), LOC_Os01g73040.1 (LOC_OS01G73040.1), LOC_Os01g69900.1 (LOC_OS01G69900.1)
3. xanthosine-5-phosphate + H2O => xanthosine + phosphate (EC 3.1.3.5; XMPXAN-RXN)
   no enzyme is linked to this step in the database
4. GMP + H2O => guanosine + phosphate (EC 3.1.3.5; RXN-7609)
   no enzyme is linked to this step in the database
5. H2O + guanosine => ammonia + xanthosine (EC 3.5.4.15; GUANOSINE-DEAMINASE-RXN)
   no enzyme is linked to this step in the database
6. xanthosine + H2O => xanthine + D-ribose (EC 3.2.2.1; RXN0-363)
   no enzyme is linked to this step in the database
   follows step 3
7. inosine-5'-phosphate + H2O => inosine + phosphate (EC 3.1.3.5; RXN-7607)
   no enzyme is linked to this step in the database
   follows step 1
8. inosine + H2O => hypoxanthine + D-ribose (EC 3.2.2.2; INOSINE-NUCLEOSIDASE-RXN)
   no enzyme is linked to this step in the database
9. hypoxanthine + NAD+ + H2O => xanthine + NADH + H+ (EC 1.17.1.4; RXN-7682)
   no enzyme is linked to this step in the database
10. guanosine + H2O => guanine + D-ribose (EC 3.2.2.1; RXN0-366)
   no enzyme is linked to this step in the database
   follows step 4
11. H2O + guanine => ammonia + xanthine (EC 3.5.4.3; GUANINE-DEAMINASE-RXN)
   no enzyme is linked to this step in the database
12. xanthine + NAD+ + H2O => urate + NADH + H+ (EC 1.17.1.4; RXN0-901)
   enzyme: xanthine dehydrogenase, encoded by LOC_Os03g31550.1 (LOC_OS03G31550.1)
   follows step 6, 9
13. urate + O2 => allantoin + CO2 + H2O2 (EC 1.7.3.3; RXN-7610)
   enzyme: urate oxidase, encoded by LOC_Os01g64520.1 (LOC_OS01G64520.1)

Genes (11): LOC_Os07g49270.1, LOC_Os05g28180.1, LOC_Os03g56800.1, LOC_Os12g07190.1, LOC_Os11g30350.1, LOC_Os11g06930.1, LOC_Os07g42440.1, LOC_Os01g73040.1, LOC_Os01g69900.1, LOC_Os03g31550.1, LOC_Os01g64520.1
